L-methionine biosynthesis via de novo pathway in Dissulfurirhabdus thermomarina

Class: Amino-acid biosynthesis. Proteins placed by automatic annotation (unreviewed entries).

Sub-pathway: L-homoserine from L-aspartate
Step 1 of 3: aspartate kinase (EC 2.7.2.4). Genes: G3N55_01805 (A0A6N9TQ76)
  L-aspartate + ATP = 4-phospho-L-aspartate + ADP [RHEA:23776]
Step 2 of 3: aspartate-semialdehyde dehydrogenase (EC 1.2.1.11). Genes: asd (G3N55_00580, A0A6N9TRZ0)
  L-aspartate 4-semialdehyde + phosphate + NADP(+) = 4-phospho-L-aspartate + NADPH + H(+) [RHEA:24284]
Step 3 of 3: homoserine dehydrogenase (EC 1.1.1.3). Genes: G3N55_03140 (A0A6N9TLC0)
  L-homoserine + NADP(+) = L-aspartate 4-semialdehyde + NADPH + H(+) [RHEA:15761]

Sub-pathway: O-acetyl-L-homoserine from L-homoserine
Step 1 of 1: homoserine O-acetyltransferase (EC 2.3.1.31). Genes: metXA (G3N55_03165, A0A6N9TP34)
  L-homoserine + acetyl-CoA = O-acetyl-L-homoserine + CoA [RHEA:13701]
